L-cysteine biosynthesis in Salipiger profundus

Class: Amino-acid biosynthesis. Proteins placed by automatic annotation (unreviewed entries).

Sub-pathway: L-cysteine from L-serine
Step 1 of 2: serine O-acetyltransferase (EC 2.3.1.30). Genes: Ga0080559_TMP610 (A0A1U7D004)
  L-serine + acetyl-CoA = O-acetyl-L-serine + CoA [RHEA:24560]
